Organism: Kosakonia quasisacchari. Proteins placed by automatic annotation (unreviewed entries).

Sub-pathway: D-alanine from L-alanine
Step 1 of 1: alanine racemase (EC 5.1.1.1). Genes: alr (E0L21_11790, A0A4R0HCX3), alr (E0L21_04090, A0A4R0HTU1)
  L-alanine = D-alanine [RHEA:20249]

Pathway: D-alanine biosynthesis (amino-acid biosynthesis) in Kosakonia quasisacchari.
